Hippo signaling pathway - multiple species - Heterocephalus glaber (naked mole-rat)
KEGG pathway hgl04392
Organism: Heterocephalus glaber (naked mole-rat) (Eukaryotes > Animals > Mammals > Rodents)
Genes are placed on KEGG's reference pathway by orthology. The organism may not use every step.
Class: Environmental Information Processing > Signal transduction

Interactions and regulation (reference wiring, genes placed by orthology):
  Key: -> activation, -| inhibition, => induced expression, =| repressed expression, --- binding, -+- dissociation, ..> indirect effect, -/- lost interaction, ... state change.
  Dchs2/Dchs1 -> the complex of Wwc1 + Nf2 + Frmd6 (indirect effect)
  Rassf1 -> Stk3
  Stk3 -> Lats2/Lats1; Mob1a/Mob1b (phosphorylation)
  Lats2/Lats1 -| Yap1/Wwtr1 (phosphorylation)
  Rassf6 -| Stk3
  Fat4 -> the complex of Wwc1 + Nf2 + Frmd6 (indirect effect)
  Csnk1e -> the complex of Wwc1 + Nf2 + Frmd6 (indirect effect)
  Wwc1 -> the complex of Sav1 + Stk3 (indirect effect)
  Rassf2 -| Stk3
  Lats2/Lats1 -| Yap1 (phosphorylation)
  Limd1/Wtip/Ajuba -| Sav1; Lats2/Lats1
  Yap1/Wwtr1 --- Tead2 group (Tead2, Tead3, Tead4, Tead1)
  Dchs2/Dchs1 -> the complex of Wwc1 + Nf2 (indirect effect)
  Fat4 -> the complex of Wwc1 + Nf2 (indirect effect)
  Csnk1e -> the complex of Wwc1 + Nf2 (indirect effect)
  Wwc1 -> the complex of Sav1 + Stk3 (indirect effect)
  Yap1 --- Tead2 group
  Lats2/Lats1 -| Yap1
  Pak1 -> Tead2 group (indirect effect)

Genes:
  Pak1 (101713465): p21 (RAC1) activated kinase 1 [K04409; EC 2.7.11.1]
  Stk3 (101715099): serine/threonine kinase 3 [K04412]
  Mob1a (101706344): MOB kinase activator 1A [K06685]
  Mob1b (101721852): MOB kinase activator 1B [K06685]
  Lats2 (101705060): large tumor suppressor kinase 2 [K08791; EC 2.7.11.1]
  Lats1 (101725200): large tumor suppressor kinase 1 [K08791; EC 2.7.11.1]
  Csnk1e (101708403): casein kinase I isoform epsilon [K08960; EC 2.7.11.1]
  Tead2 (101705761): TEA domain transcription factor 2 [K09448]
  Tead3 (101707810): TEA domain transcription factor 3 [K09448]
  Tead4 (101714736): TEA domain transcription factor 4 [K09448]
  Tead1 (101715816): TEA domain transcription factor 1 [K09448]
  Rassf1 (101707605): Ras association domain family member 1 [K09850]
  Rassf2 (101711854): Ras association domain-containing protein 2/4 [K09851]
  Rassf6 (101724835): Ras association domain family member 6 [K09854]
  Dchs2 (101702888): protocadherin-16/23 [K16507]
  Dchs1 (101707793): protocadherin-16/23 [K16507]
  Fat4 (101696655): protocadherin Fat 4 [K16669]
  Limd1 (101699485): LIM domains containing 1 [K16682]
  Wtip (101718505): Wilms tumor 1 interacting protein [K16682]
  Ajuba (101721218): ajuba LIM protein [K16682]
  Nf2 (101706100): neurofibromin 2 [K16684]
  Wwc1 (101712895): WW and C2 domain containing 1 [K16685]
  Sav1 (101726669): salvador family WW domain containing protein 1 [K16686]
  Yap1 (101699461): Yes associated protein 1 [K16687]
  Wwtr1 (101722908): WW domain containing transcription regulator 1 [K16820]
  Frmd6 (101719759): FERM domain containing 6 [K16822]
